Organism: Flavobacterium crocinum. Proteins placed by automatic annotation (unreviewed entries).

Sub-pathway: 5-aminolevulinate from L-glutamyl-tRNA(Glu)
Step 1 of 2: glutamyl-tRNA reductase (EC 1.2.1.70). Genes: hemA (HYN56_04725, A0A2S1YHM9), hemA (HYN56_17145, A0A2S1YPD0)
  (S)-4-amino-5-oxopentanoate + tRNA(Glu) + NADP(+) = L-glutamyl-tRNA(Glu) + NADPH + H(+) [RHEA:12344]
Step 2 of 2: glutamate-1-semialdehyde 2,1-aminomutase (EC 5.4.3.8). Genes: hemL (HYN56_10345, A0A2S1YKS4)
  (S)-4-amino-5-oxopentanoate = 5-aminolevulinate [RHEA:14265]

Sub-pathway: coproporphyrinogen-III from 5-aminolevulinate
Step 1 of 4: porphobilinogen synthase (EC 4.2.1.24). Genes: HYN56_04795 (A0A2S1YHN2)
  2 5-aminolevulinate = porphobilinogen + 2 H2O + H(+) [RHEA:24064]
Step 4 of 4: uroporphyrinogen decarboxylase (EC 4.1.1.37). Genes: hemE (HYN56_04745, A0A2S1YHM2)
  uroporphyrinogen III + 4 H(+) = coproporphyrinogen III + 4 CO2 [RHEA:19865]

Sub-pathway: protoporphyrinogen-IX from coproporphyrinogen-III (AdoMet route)
Step 1 of 1: coproporphyrinogen dehydrogenase (EC 1.3.98.3). Genes: hemN (HYN56_13885, A0A2S1YMG9)
  coproporphyrinogen III + 2 S-adenosyl-L-methionine = protoporphyrinogen IX + 2 5'-deoxyadenosine + 2 L-methionine + 2 CO2 [RHEA:15425]

Sub-pathway: protoporphyrin-IX from protoporphyrinogen-IX
Step 1 of 1. Genes: HYN56_04705 (A0A2S1YHM8)
  protoporphyrinogen IX + 3 A = protoporphyrin IX + 3 AH2 [RHEA:62000]

Pathway: protoporphyrin-IX biosynthesis (porphyrin-containing compound metabolism) in Flavobacterium crocinum.
